A KEGG organism pathway
Organism: Aquiluna sp. KACHI24 (Prokaryotes > Bacteria > Actinomycetota > Aquiluna)
Projected from a reference pathway through KEGG orthologs, so not all of it need apply to this organism.
Only part of this genome's gene assignments is listed here.

Reactions:
L-Selenomethionine => Selenomethionyl-tRNA(Met). ATP + L-Selenomethionine + tRNA(Met) <=> AMP + Diphosphate + Selenomethionyl-tRNA(Met) (R04773, EC 6.1.1.10). Catalysed by methionyl-tRNA synthetase: metG (AKACHI_09710).
Selenite => Hydrogen selenide. Hydrogen selenide + 3 NADP+ + 3 H2O <=> Selenite + 3 NADPH + 5 H+ (R03596, EC 1.8.1.9). Catalysed by thioredoxin reductase (NADPH): trxB (AKACHI_13860).
Methylselenic acid => Methaneselenol. 2 NADPH + 2 H+ + Methylselenic acid <=> 2 NADP+ + 2 H2O + Methaneselenol (R09372, EC 1.8.1.9). Catalysed by thioredoxin reductase (NADPH): trxB.

This pathway is Selenocompound metabolism - Aquiluna sp. KACHI24.
KEGG pathway aqk00450
Class: Metabolism > Metabolism of other amino acids
